Organism: Homo sapiens

Predicted complexes listed under this subunit:
- A0A0A0MRK1, [this subunit], ZNF624 [hu.MAP3]

Subunit: ZNF92